L-threonine degradation via oxydo-reductase pathway in Escherichia coli O139:H28 str. E24377A

Class: Amino-acid degradation. Proteins placed by automatic annotation (unreviewed entries).

Sub-pathway: glycine from L-threonine
Step 2 of 2: glycine C-acetyltransferase (EC 2.3.1.29). Genes: kbl (EcE24377A_4121, A7ZTH1)
  glycine + acetyl-CoA = (2S)-2-amino-3-oxobutanoate + CoA [RHEA:20736]
